Tricarboxylic acid cycle in Ogataea parapolymorpha DL-1

Class: Carbohydrate metabolism. Proteins placed by automatic annotation (unreviewed entries).

Sub-pathway: succinate from succinyl-CoA (ligase route)
Step 1 of 1: succinate--CoA ligase (ADP-forming) (EC 6.2.1.5). Genes: HPODL_05098 (W1QJG5), HPODL_02040 (W1QLK7)
  succinate + ATP + CoA = succinyl-CoA + ADP + phosphate [RHEA:17661]

Sub-pathway: fumarate from succinate (eukaryal route)
Step 1 of 1: succinate dehydrogenase (EC 1.3.5.1). Genes: HPODL_02419 (W1Q6P8), HPODL_04234 (W1QDF1)
  a quinone + succinate = fumarate + a quinol [RHEA:40523]
